Pathway: Aminoacyl-tRNA biosynthesis - Tepidiforma flava
KEGG pathway tfla00970
Organism: Tepidiforma flava (Prokaryotes > Bacteria > Chloroflexota > Tepidiforma)
Genes are placed on KEGG's reference pathway by orthology. The organism may not use every step.
Class: Genetic Information Processing > Translation

[Reactions]
  L-Tyrosine => L-Tyrosyl-tRNA(Tyr). ATP + L-Tyrosine + tRNA(Tyr) <=> AMP + Diphosphate + L-Tyrosyl-tRNA(Tyr) (R02918, EC 6.1.1.1). Catalysed by tyrosyl-tRNA synthetase: tyrS (O0235_11920).
  L-Arginine => L-Arginyl-tRNA(Arg). ATP + L-Arginine + tRNA(Arg) <=> AMP + Diphosphate + L-Arginyl-tRNA(Arg) (R03646, EC 6.1.1.19). Catalysed by arginyl-tRNA synthetase: argS (O0235_13935).
  L-Asparaginyl-tRNA(Asn) => L-Aspartyl-tRNA(Asn). L-Asparaginyl-tRNA(Asn) + L-Glutamate + Orthophosphate + ADP <=> L-Aspartyl-tRNA(Asn) + L-Glutamine + ATP + H2O (R04212, EC 6.3.5.6). Catalysed by aspartyl-tRNA(Asn)/glutamyl-tRNA(Gln) amidotransferase subunit A: O0235_04950, O0235_12370, gatA (O0235_12380); aspartyl-tRNA(Asn)/glutamyl-tRNA(Gln) amidotransferase subunit B: gatB (O0235_11790); aspartyl-tRNA(Asn)/glutamyl-tRNA(Gln) amidotransferase subunit C: gatC (O0235_12385).
  L-Cysteine => L-Cysteinyl-tRNA(Cys). ATP + L-Cysteine + tRNA(Cys) <=> AMP + Diphosphate + L-Cysteinyl-tRNA(Cys) (R03650, EC 6.1.1.16). Catalysed by cysteinyl-tRNA synthetase: cysS (O0235_06360).
  Glutaminyl-tRNA => L-Glutamyl-tRNA(Gln). Glutaminyl-tRNA + L-Glutamate + Orthophosphate + ADP <=> L-Glutamyl-tRNA(Gln) + L-Glutamine + ATP + H2O (R03905, EC 6.3.5.7). Catalysed by aspartyl-tRNA(Asn)/glutamyl-tRNA(Gln) amidotransferase subunit A: O0235_04950, O0235_12370, gatA; aspartyl-tRNA(Asn)/glutamyl-tRNA(Gln) amidotransferase subunit B: gatB; aspartyl-tRNA(Asn)/glutamyl-tRNA(Gln) amidotransferase subunit C: gatC.
  Glycine => Glycyl-tRNA(Gly). ATP + Glycine + tRNA(Gly) <=> AMP + Diphosphate + Glycyl-tRNA(Gly) (R03654, EC 6.1.1.14). Catalysed by glycyl-tRNA synthetase: O0235_00330.
  L-Histidine => L-Histidyl-tRNA(His). ATP + L-Histidine + tRNA(His) <=> AMP + Diphosphate + L-Histidyl-tRNA(His) (R03655, EC 6.1.1.21). Catalysed by histidyl-tRNA synthetase: hisS (O0235_12770).
  L-Isoleucine => L-Isoleucyl-tRNA(Ile). ATP + L-Isoleucine + tRNA(Ile) <=> AMP + Diphosphate + L-Isoleucyl-tRNA(Ile) (R03656, EC 6.1.1.5). Catalysed by isoleucyl-tRNA synthetase: ileS (O0235_07335).
  L-Leucine => L-Leucyl-tRNA. ATP + L-Leucine + tRNA(Leu) <=> AMP + Diphosphate + L-Leucyl-tRNA (R03657, EC 6.1.1.4). Catalysed by leucyl-tRNA synthetase: leuS (O0235_14305).
  L-Lysine => L-Lysyl-tRNA. ATP + L-Lysine + tRNA(Lys) <=> AMP + Diphosphate + L-Lysyl-tRNA (R03658, EC 6.1.1.6). Catalysed by lysyl-tRNA synthetase, class II: lysS (O0235_14260).
  L-Methionine => L-Methionyl-tRNA. ATP + L-Methionine + tRNA(Met) <=> AMP + Diphosphate + L-Methionyl-tRNA (R03659, EC 6.1.1.10). Catalysed by methionyl-tRNA synthetase: metG (O0235_14630).
  L-Methionyl-tRNA + 10-Formyltetrahydrofolate <=> Tetrahydrofolate + N-Formylmethionyl-tRNA (R03940, EC 2.1.2.9). Catalysed by methionyl-tRNA formyltransferase: O0235_00015, fmt (O0235_11770).
  L-Phenylalanine => L-Phenylalanyl-tRNA(Phe). ATP + L-Phenylalanine + tRNA(Phe) <=> AMP + Diphosphate + L-Phenylalanyl-tRNA(Phe) (R03660, EC 6.1.1.20). Catalysed by phenylalanyl-tRNA synthetase alpha chain: pheS (O0235_09920); phenylalanyl-tRNA synthetase beta chain: pheT (O0235_09915).
  L-Proline => L-Prolyl-tRNA(Pro). ATP + L-Proline + tRNA(Pro) <=> AMP + Diphosphate + L-Prolyl-tRNA(Pro) (R03661, EC 6.1.1.15). Catalysed by prolyl-tRNA synthetase: O0235_13530.
  L-Serine => L-Seryl-tRNA(Ser). ATP + L-Serine + tRNA(Ser) <=> AMP + Diphosphate + L-Seryl-tRNA(Ser) (R03662, EC 6.1.1.11). Catalysed by seryl-tRNA synthetase: serS (O0235_14250).
  L-Threonine => L-Threonyl-tRNA(Thr). ATP + L-Threonine + tRNA(Thr) <=> AMP + Diphosphate + L-Threonyl-tRNA(Thr) (R03663, EC 6.1.1.3). Catalysed by threonyl-tRNA synthetase: thrS (O0235_02125).
  L-Tryptophan => L-Tryptophanyl-tRNA(Trp). ATP + L-Tryptophan + tRNA(Trp) <=> AMP + Diphosphate + L-Tryptophanyl-tRNA(Trp) (R03664, EC 6.1.1.2). Catalysed by tryptophanyl-tRNA synthetase: trpS (O0235_10900).
  L-Valine => L-Valyl-tRNA(Val). ATP + L-Valine + tRNA(Val) <=> AMP + Diphosphate + L-Valyl-tRNA(Val) (R03665, EC 6.1.1.9). Catalysed by valyl-tRNA synthetase: O0235_09110.
  L-Aspartate => L-Aspartyl-tRNA(Asp). tRNA(Asp) + L-Aspartate + ATP <=> L-Aspartyl-tRNA(Asp) + Diphosphate + AMP (R05577, EC 6.1.1.12). Catalysed by aspartyl-tRNA synthetase: aspS (O0235_02670).
  L-Glutamate => L-Glutamyl-tRNA(Glu). tRNA(Glu) + L-Glutamate + ATP <=> L-Glutamyl-tRNA(Glu) + Diphosphate + AMP (R05578, EC 6.1.1.17). Catalysed by glutamyl-tRNA synthetase: O0235_00120.
  L-Serine => L-Seryl-tRNA(Sec). ATP + L-Serine + tRNA(Sec) <=> AMP + Diphosphate + L-Seryl-tRNA(Sec) (R08218, EC 6.1.1.11). Catalysed by seryl-tRNA synthetase: serS.

[Other genes on the map]
  O0235_00770: tRNA-Asn [K14220]
